# Monobactam biosynthesis - Gossypium hirsutum (upland cotton)
KEGG pathway ghi00261
Organism: Gossypium hirsutum (upland cotton) (Eukaryotes > Plants > Eudicots > Mallow family)
Derived from the reference map by orthology, which does not show that the pathway is active here.
Class: Metabolism > Biosynthesis of other secondary metabolites

Monobactams are beta-lactam antibiotics containing a monocyclic beta-lactam nucleus, which is structurally different from penicillin and cephalosporin core structures with another fused ring. This diagram shows biosynthesis of nocardicin A, a naturally occurring monobactam, via the pentapeptide formed by condensation of L-4-hydroxyphenylglycine (L-pHPG), L-arginine and L-serine. Other naturally occurring monobactams are also shown but the biosynthetic pathway is not yet fully characterized. Sulfazecin and other 3-aminomonobactamic acid derivatives are derived from serine or threonine, and tabtoxinine-beta-lactam is a phytotoxin. Aztreonam, a synthetic monobactam originally isolated as SQ 26,180 from Chromobacterium violaceum, is the first clinically used monobactam.

## Reactions
* L-Aspartate => 4-Phospho-L-aspartate. ATP + L-Aspartate <=> ADP + 4-Phospho-L-aspartate (R00480, EC 2.7.2.4). Catalysed by aspartate kinase: 107912377, 107924660, 107934909, 107935849; bifunctional aspartokinase / homoserine dehydrogenase 1: 107909137, 107928365.
* Sulfate => Adenylyl sulfate. ATP + Sulfate <=> Diphosphate + Adenylyl sulfate (R00529, EC 2.7.7.4). Catalysed by 3'-phosphoadenosine 5'-phosphosulfate synthase: 107905497, 107927791, 107928532, 107929131, 107941612, 107958236.
* Pyruvate + L-Aspartate 4-semialdehyde => (2S,4S)-4-Hydroxy-2,3,4,5-tetrahydrodipicolinate. L-Aspartate 4-semialdehyde + Pyruvate <=> (2S,4S)-4-Hydroxy-2,3,4,5-tetrahydrodipicolinate + H2O (R10147, EC 4.3.3.7). Catalysed by 4-hydroxy-tetrahydrodipicolinate synthase: 107900865, 107945622, 121204469, 121210886.
* (2S,4S)-4-Hydroxy-2,3,4,5-tetrahydrodipicolinate => 2,3,4,5-Tetrahydrodipicolinate. 2,3,4,5-Tetrahydrodipicolinate + NAD+ + H2O <=> (2S,4S)-4-Hydroxy-2,3,4,5-tetrahydrodipicolinate + NADH + H+ (R04198, EC 1.17.1.8). Catalysed by 4-hydroxy-tetrahydrodipicolinate reductase: 107954798, 107955285, 107962686, 107963304, 121203095.
* (2S,4S)-4-Hydroxy-2,3,4,5-tetrahydrodipicolinate => 2,3,4,5-Tetrahydrodipicolinate. 2,3,4,5-Tetrahydrodipicolinate + NADP+ + H2O <=> (2S,4S)-4-Hydroxy-2,3,4,5-tetrahydrodipicolinate + NADPH + H+ (R04199, EC 1.17.1.8). Catalysed by 4-hydroxy-tetrahydrodipicolinate reductase: 107954798, 107955285, 107962686, 107963304, 121203095.

## Other genes on the map
* 107913502: aspartate-semialdehyde dehydrogenase [K00133; EC 1.2.1.11]
* 107920710: aspartate-semialdehyde dehydrogenase [K00133; EC 1.2.1.11]
* 107938728: aspartate-semialdehyde dehydrogenase [K00133; EC 1.2.1.11]
